Aminoacyl-tRNA biosynthesis - Capsicum annuum (peppers)
KEGG pathway cann00970
Organism: Capsicum annuum (peppers) (Eukaryotes > Plants > Eudicots > Nightshade family)
Projected from a reference pathway through KEGG orthologs, so not all of it need apply to this organism.
Class: Genetic Information Processing > Translation

Reactions:
L-Tyrosine => L-Tyrosyl-tRNA(Tyr). ATP + L-Tyrosine + tRNA(Tyr) <=> AMP + Diphosphate + L-Tyrosyl-tRNA(Tyr) (R02918, EC 6.1.1.1). Catalysed by tyrosyl-tRNA synthetase: 107877813, 107840388, 124885582.
L-Alanine => L-Alanyl-tRNA. ATP + L-Alanine + tRNA(Ala) <=> AMP + Diphosphate + L-Alanyl-tRNA (R03038, EC 6.1.1.7). Catalysed by alanyl-tRNA synthetase: 107862906, 107840614.
L-Arginine => L-Arginyl-tRNA(Arg). ATP + L-Arginine + tRNA(Arg) <=> AMP + Diphosphate + L-Arginyl-tRNA(Arg) (R03646, EC 6.1.1.19). Catalysed by arginyl-tRNA synthetase: 107840932.
L-Asparagine => L-Asparaginyl-tRNA(Asn). ATP + L-Asparagine + tRNA(Asn) <=> AMP + Diphosphate + L-Asparaginyl-tRNA(Asn) (R03648, EC 6.1.1.22). Catalysed by asparaginyl-tRNA synthetase: 107862740, 107843784, 107842419.
L-Asparaginyl-tRNA(Asn) => L-Aspartyl-tRNA(Asn). L-Asparaginyl-tRNA(Asn) + L-Glutamate + Orthophosphate + ADP <=> L-Aspartyl-tRNA(Asn) + L-Glutamine + ATP + H2O (R04212, EC 6.3.5.6). Catalysed by aspartyl-tRNA(Asn)/glutamyl-tRNA(Gln) amidotransferase subunit A: 107845564; aspartyl-tRNA(Asn)/glutamyl-tRNA(Gln) amidotransferase subunit B: 107864558; aspartyl-tRNA(Asn)/glutamyl-tRNA(Gln) amidotransferase subunit C: 107878658.
L-Cysteine => L-Cysteinyl-tRNA(Cys). ATP + L-Cysteine + tRNA(Cys) <=> AMP + Diphosphate + L-Cysteinyl-tRNA(Cys) (R03650, EC 6.1.1.16). Catalysed by cysteinyl-tRNA synthetase: 107860455, 107847916.
L-Glutamine => Glutaminyl-tRNA. ATP + L-Glutamine + tRNA(Gln) <=> AMP + Diphosphate + Glutaminyl-tRNA (R03652, EC 6.1.1.18). Catalysed by glutaminyl-tRNA synthetase: 107847885.
Glutaminyl-tRNA => L-Glutamyl-tRNA(Gln). Glutaminyl-tRNA + L-Glutamate + Orthophosphate + ADP <=> L-Glutamyl-tRNA(Gln) + L-Glutamine + ATP + H2O (R03905, EC 6.3.5.7). Catalysed by aspartyl-tRNA(Asn)/glutamyl-tRNA(Gln) amidotransferase subunit A: 107845564; aspartyl-tRNA(Asn)/glutamyl-tRNA(Gln) amidotransferase subunit B: 107864558; aspartyl-tRNA(Asn)/glutamyl-tRNA(Gln) amidotransferase subunit C: 107878658.
Glycine => Glycyl-tRNA(Gly). ATP + Glycine + tRNA(Gly) <=> AMP + Diphosphate + Glycyl-tRNA(Gly) (R03654, EC 6.1.1.14). Catalysed by glycyl-tRNA synthetase: 107870342, 107862107; glycyl-tRNA synthetase: 107845328.
L-Histidine => L-Histidyl-tRNA(His). ATP + L-Histidine + tRNA(His) <=> AMP + Diphosphate + L-Histidyl-tRNA(His) (R03655, EC 6.1.1.21). Catalysed by histidyl-tRNA synthetase: 107862189, 107839797.
L-Isoleucine => L-Isoleucyl-tRNA(Ile). ATP + L-Isoleucine + tRNA(Ile) <=> AMP + Diphosphate + L-Isoleucyl-tRNA(Ile) (R03656, EC 6.1.1.5). Catalysed by isoleucyl-tRNA synthetase: 107850553, 107842328.
L-Leucine => L-Leucyl-tRNA. ATP + L-Leucine + tRNA(Leu) <=> AMP + Diphosphate + L-Leucyl-tRNA (R03657, EC 6.1.1.4). Catalysed by leucyl-tRNA synthetase: 107858954, 107859617, 107858678.
L-Lysine => L-Lysyl-tRNA. ATP + L-Lysine + tRNA(Lys) <=> AMP + Diphosphate + L-Lysyl-tRNA (R03658, EC 6.1.1.6). Catalysed by lysyl-tRNA synthetase, class II: 107880061, 124885466, 124888053.
L-Methionine => L-Methionyl-tRNA. ATP + L-Methionine + tRNA(Met) <=> AMP + Diphosphate + L-Methionyl-tRNA (R03659, EC 6.1.1.10). Catalysed by methionyl-tRNA synthetase: 107870247, 107871252.
L-Methionyl-tRNA + 10-Formyltetrahydrofolate <=> Tetrahydrofolate + N-Formylmethionyl-tRNA (R03940, EC 2.1.2.9). Catalysed by methionyl-tRNA formyltransferase: 107860102.
L-Phenylalanine => L-Phenylalanyl-tRNA(Phe). ATP + L-Phenylalanine + tRNA(Phe) <=> AMP + Diphosphate + L-Phenylalanyl-tRNA(Phe) (R03660, EC 6.1.1.20). Catalysed by phenylalanyl-tRNA synthetase alpha chain: 107840404, 107871447, 107848488; phenylalanyl-tRNA synthetase beta chain: 107838711.
L-Proline => L-Prolyl-tRNA(Pro). ATP + L-Proline + tRNA(Pro) <=> AMP + Diphosphate + L-Prolyl-tRNA(Pro) (R03661, EC 6.1.1.15). Catalysed by prolyl-tRNA synthetase: 107839385, 107876022.
L-Serine => L-Seryl-tRNA(Ser). ATP + L-Serine + tRNA(Ser) <=> AMP + Diphosphate + L-Seryl-tRNA(Ser) (R03662, EC 6.1.1.11). Catalysed by seryl-tRNA synthetase: 107867448, 107839389, 107839552.
L-Threonine => L-Threonyl-tRNA(Thr). ATP + L-Threonine + tRNA(Thr) <=> AMP + Diphosphate + L-Threonyl-tRNA(Thr) (R03663, EC 6.1.1.3). Catalysed by threonyl-tRNA synthetase: 107878157, 107871475, 107847496.
L-Tryptophan => L-Tryptophanyl-tRNA(Trp). ATP + L-Tryptophan + tRNA(Trp) <=> AMP + Diphosphate + L-Tryptophanyl-tRNA(Trp) (R03664, EC 6.1.1.2). Catalysed by tryptophanyl-tRNA synthetase: 107850645, 107871542.
L-Valine => L-Valyl-tRNA(Val). ATP + L-Valine + tRNA(Val) <=> AMP + Diphosphate + L-Valyl-tRNA(Val) (R03665, EC 6.1.1.9). Catalysed by valyl-tRNA synthetase: 107863740, 107843060.
L-Aspartate => L-Aspartyl-tRNA(Asp). tRNA(Asp) + L-Aspartate + ATP <=> L-Aspartyl-tRNA(Asp) + Diphosphate + AMP (R05577, EC 6.1.1.12). Catalysed by aspartyl-tRNA synthetase: 107840160; aspartyl-tRNA synthetase: 107871445.
L-Glutamate => L-Glutamyl-tRNA(Glu). tRNA(Glu) + L-Glutamate + ATP <=> L-Glutamyl-tRNA(Glu) + Diphosphate + AMP (R05578, EC 6.1.1.17). Catalysed by glutamyl-tRNA synthetase: 107840658, 107839766.
L-Serine => L-Seryl-tRNA(Sec). ATP + L-Serine + tRNA(Sec) <=> AMP + Diphosphate + L-Seryl-tRNA(Sec) (R08218, EC 6.1.1.11). Catalysed by seryl-tRNA synthetase: 107867448, 107839389, 107839552.

Other genes on the map:
trnA (13540272): tRNA-Ala [K14218]
trnA (13540296): tRNA-Ala [K14218]
trnR (13540276): tRNA-Arg [K14219]
trnR (13540292): tRNA-Arg [K14219]
trnR(ACG) (20217864): tRNA-Arg [K14219]
trnR (13540188): tRNA-Arg [K14219]
trnN (13540291): tRNA-Asn [K14220]
trnN (13540312): tRNA-Asn [K14220]
trnN(GTT) (20217878): tRNA-Asn [K14220]
trnD (13540200): tRNA-Asp [K14221]
trnD(GTC) (20217881): tRNA-Asp [K14221]
trnC (13540197): tRNA-Cys [K14222]
trnC(GCA) (20217863): tRNA-Cys [K14222]
trnC(GCA) (20217877): tRNA-Cys [K14222]
trnQ (13540183): tRNA-Gln [K14223]
trnQ(TTG) (20217866): tRNA-Gln [K14223]
trnE (13540202): tRNA-Glu [K14224]
trnE(TTC) (20217865): tRNA-Glu [K14224]
trnG (13540208): tRNA-Gly [K14225]
trnG(GCC) (20217867): tRNA-Gly [K14225]
trnG (13540187): tRNA-Gly [K14225]
trnH (13540178): tRNA-His [K14226]
trnH(GTG) (20217874): tRNA-His [K14226]
trnI (13540271): tRNA-Ile [K14227]
trnI (13540297): tRNA-Ile [K14227]
trnL (13540217): tRNA-Leu [K14228]
trnL (13540280): tRNA-Leu [K14228]
trnL-CAA (13540266): tRNA-Leu [K14228]
trnL (13540304): tRNA-Leu [K14228]
trnL(CAA) (20217862): tRNA-Leu [K14228]
trnK (13540180): tRNA-Lys [K14229]
trnK(TTT) (20217873): tRNA-Lys [K14229]
trnfM (13540209): tRNA-Met [K14230]
trnM (13540223): tRNA-Met [K14230]
trnI (13540263): tRNA-Ile [K14230]
trnI (13540310): tRNA-Ile [K14230]
trnM(CAT) (20217858): tRNA-Met [K14230]
trnM(CAT) (20217859): tRNA-Met [K14230]
trnM(CAT) (20217871): tRNA-Met [K14230]
trnM(CAT) (20217872): tRNA-Met [K14230]
trnF (13540218): tRNA-Phe [K14231]
trnF(GAA) (20217869): tRNA-Phe [K14231]
trnP (13540239): tRNA-Pro [K14232]
trnP(TGG) (20217868): tRNA-Pro [K14232]
trnP(TGG) (20217875): tRNA-Pro [K14232]
trnS (13540186): tRNA-Ser [K14233]
trnS(GCT) (20217870): tRNA-Ser [K14233]
trnS (13540214): tRNA-Ser [K14233]
trnS(GGA) (20217880): tRNA-Ser [K14233]
trnS (13540206): tRNA-Ser [K14233]
trnS(TGA) (20217882): tRNA-Ser [K14233]
trnT (13540216): tRNA-Thr [K14234]
trnT (13540203): tRNA-Thr [K14234]
trnW (13540238): tRNA-Trp [K14235]
trnW(CCA) (20217876): tRNA-Trp [K14235]
trnY (13540201): tRNA-Tyr [K14236]
trnY(GTA) (20217879): tRNA-Tyr [K14236]
trnV (13540269): tRNA-Val [K14237]
trnV (13540300): tRNA-Val [K14237]
trnV(GAC) (20217885): tRNA-Val [K14237]
trnV (13540222): tRNA-Val [K14237]
